A KEGG organism pathway
Organism: Strigops habroptila (Kakapo) (Eukaryotes > Animals > Birds > Psittaciformes)
The steps and any description are KEGG's general ones. This genome's genes are matched to them by orthology.

Genes
* PSMA1 (115606833): proteasome subunit alpha type-1 [K02725; EC 3.4.25.1]
* PSMA2 (115603815): 20S proteasome subunit alpha 2 [K02726; EC 3.4.25.1]
* PSMA3 (115606714): 20S proteasome subunit alpha 7 [K02727; EC 3.4.25.1]
* PSMA4 (115612485): 20S proteasome subunit alpha 3 [K02728; EC 3.4.25.1]
* PSMA5 (115602183): 20S proteasome subunit alpha 5 [K02729; EC 3.4.25.1]
* PSMA6 (115606207): 20S proteasome subunit alpha 1 [K02730; EC 3.4.25.1]
* PSMA7 (115615067): 20S proteasome subunit alpha 4 [K02731; EC 3.4.25.1]
* PSMB1 (115613982): 20S proteasome subunit beta 6 [K02732; EC 3.4.25.1]
* PSMB2 (115615691): 20S proteasome subunit beta 4 [K02734; EC 3.4.25.1]
* PSMB3 (115617741): 20S proteasome subunit beta 3 [K02735; EC 3.4.25.1]
* PSMB4 (115602688): 20S proteasome subunit beta 7 [K02736; EC 3.4.25.1]
* 115603020: 20S proteasome subunit beta 1 [K02738; EC 3.4.25.1]
* PSMB7 (115616932): 20S proteasome subunit beta 2 [K02739; EC 3.4.25.1]
* PSMD2 (115611208): 26S proteasome regulatory subunit N1 [K03028]
* PSMD14 (115609116): 26S proteasome regulatory subunit N11 [K03030]
* PSMD1 (115611108): 26S proteasome regulatory subunit N2 [K03032]
* PSMD3 (115617641): 26S proteasome regulatory subunit N3 [K03033]
* PSMD12 (115616725): 26S proteasome regulatory subunit N5 [K03035]
* PSMD11 (115617767): 26S proteasome regulatory subunit N6 [K03036]
* PSMD6 (115614781): 26S proteasome regulatory subunit N7 [K03037]
* 115618965: 26S proteasome non-ATPase regulatory subunit 7-like [K03038]
* PSMD13 (115607584): 26S proteasome regulatory subunit N9 [K03039]
* PSMC2 (115605804): 26S proteasome regulatory subunit T1 [K03061]
* PSMC1 (115607427): 26S proteasome regulatory subunit T2 [K03062]
* PSMC4 (115603212): 26S proteasome regulatory subunit T3 [K03063]
* PSMC6 (115607490): 26S proteasome regulatory subunit T4 [K03064]
* PSMC3 (115607454): 26S proteasome regulatory subunit T5 [K03065]
* PSMC5 (115617817): 26S proteasome regulatory subunit T6 [K03066]
* IFNG (115605193): interferon gamma [K04687]
* ADRM1 (115615053): 26S proteasome regulatory subunit N13 [K06691]
* PSMD9 (115614297): 26S proteasome regulatory subunit N4 [K06693]
* PSME3 (115617691): proteasome activator complex subunit 3 [K06698]
* PSME4 (115609266): proteasome activator subunit 4 [K06699]
* PSMF1 (115615212): proteasome inhibitor PI31 subunit [K06700]
* POMP (115603614): proteasome maturation protein [K11599]

The pathway described above: Proteasome - Strigops habroptila (Kakapo)
KEGG pathway shab03050
Class: Genetic Information Processing > Folding, sorting and degradation

The proteasome is a protein-destroying apparatus involved in many essential cellular functions, such as regulation of cell cycle, cell differentiation, signal transduction pathways, antigen processing for appropriate immune responses, stress signaling, inflammatory responses, and apoptosis. It is capable of degrading a variety of cellular proteins in a rapid and timely fashion and most substrate proteins are modified by ubiquitin before their degradation by the proteasome. The proteasome is a large protein complex consisting of a proteolytic core called the 20S particle and ancillary factors that regulate its activity in various ways. The most common form is the 26S proteasome containing one 20S core particle and two 19S regulatory particles that enable the proteasome to degrade ubiquitinated proteins by an ATP-dependent mechanism. Another form is the immunoproteasome containing two 11S regulatory particles, PA28 alpha and PA28 beta, which are induced by interferon gamma under the conditions of intensified immune response. Other regulatory particles include PA28 gamma and PA200. Although PA28 gamma also belongs to a family of activators of the 20S proteasome, it is localized within the nucleus and forms a homoheptamer. PA28 gamma has been implicated in the regulation of cell cycle progression and apoptosis. PA200 has been identified as a large nuclear protein that stimulates proteasomal hydrolysis of peptides.
